Gut microbiome atlas model msp_0919: Valine, leucine and isoleucine biosynthesis
Organism: unclassified Sutterella (metagenomic species pangenome msp_0919)
8 reactions.
The model file names no subsystems; reactions are grouped by the subsystem or pathway that their identifiers have in BiGG, VMH, KEGG or MetaCyc, so a group may be only a fragment of its pathway.

1. rxn00735, EC 1.1.1.85
   NADH + CO2 + 2-Oxobutyrate <-> NAD + D-erythro-3-Methylmalate  (cytosol)

2. rxn02751
   H2O + Citraconate <-> D-erythro-3-Methylmalate  (cytosol)

3. 3-Carboxy-3-hydroxy-4-methylpentanoate 3-methyl-2-oxobutanoate-lyase, EC 2.3.3.13, 4.1.3.12
   H2O + Acetyl-CoA + 3-Methyl-2-oxobutanoate -> CoA + H+ + 2-Isopropylmalate  (cytosol)

4. 2-Isopropylmalate hydro-lyase, EC 4.2.1.33
   2-Isopropylmalate <-> H2O + 2-Isopropylmaleate  (cytosol)

5. 3-Isopropylmalate hydro-lyase, EC 4.2.1.33
   3-Isopropylmalate <-> H2O + 2-Isopropylmaleate  (cytosol)

6. (R)-2-Methylmalate hydro-lyase, EC 4.2.1.35
   D-Citramalate <-> H2O + Citraconate  (cytosol)

7. 3-Isopropylmalate:NAD+ oxidoreductase, EC 1.1.1.85
   NAD + 3-Isopropylmalate <-> NADH + H+ + 2-isopropyl-3-oxosuccinate  (cytosol)

8. (R)-2,3-Dihydroxy-3-methylpentanoate hydro-lyase, EC 4.2.1.9
   2,3-Dihydroxy-3-methylvalerate -> H2O + 3MOP  (cytosol)